Organism: Trichloromonas acetexigens. Proteins placed by automatic annotation (unreviewed entries).

Sub-pathway: protein N(6)-(lipoyl)lysine from octanoyl-[acyl-carrier-protein]
Step 2 of 2: lipoyl synthase (EC 2.8.1.8). Genes: lipA (FL622_03960, A0A550JJ60)
  [[Fe-S] cluster scaffold protein carrying a second [4Fe-4S](2+) cluster] + N(6)-octanoyl-L-lysyl-[protein] + 2 oxidized [2Fe-2S]-[ferredoxin] + 2 S-adenosyl-L-methionine + 4 H(+) = [[Fe-S] cluster scaffold protein] + N(6)-[(R)-dihydrolipoyl]-L-lysyl-[protein] + 4 Fe(3+) + 2 hydrogen sulfide + 2 5'-deoxyadenosine + 2 L-methionine + 2 reduced [2Fe-2S]-[ferredoxin] [RHEA:16585]

Pathway: protein lipoylation via endogenous pathway (protein modification) in Trichloromonas acetexigens.
